Organism: Coturnix japonica. Proteins placed by automatic annotation (unreviewed entries).

Sub-pathway: selenocysteinyl-tRNA(Sec) from L-seryl-tRNA(Sec) (archaeal/eukaryal route)
Step 2 of 2: O-phospho-L-seryl-tRNA(Sec):L-selenocysteinyl-tRNA synthase (EC 2.9.1.2). Genes: SEPSECS (A0A8C2U404)
  O-phospho-L-seryl-tRNA(Sec) + selenophosphate + H2O = L-selenocysteinyl-tRNA(Sec) + 2 phosphate [RHEA:25041]

Pathway: selenocysteinyl-tRNA(Sec) biosynthesis (aminoacyl-trna biosynthesis) in Coturnix japonica.
